Propanoate degradation in Variovorax paradoxus

Class: Organic acid metabolism. Proteins placed by automatic annotation (unreviewed entries).

Member: aconitate hydratase (EC 4.2.1.3); 2-methylcitrate dehydratase (EC 4.2.1.79). Genes: prpD1 (VPARA_03000, A0A0H2M8A7)
  citrate = D-threo-isocitrate [RHEA:10336]
  (2S,3S)-2-methylcitrate = 2-methyl-cis-aconitate + H2O [RHEA:17725]
Member: aconitate hydratase (EC 4.2.1.3); 2-methylisocitrate dehydratase (EC 4.2.1.99). Genes: acnB (VPARA_32740, A0A0H2LZH3)
  citrate = D-threo-isocitrate [RHEA:10336]
  (2S,3R)-3-hydroxybutane-1,2,3-tricarboxylate = 2-methyl-cis-aconitate + H2O [RHEA:17941]
